MapMan bin: Chromatin organisation > nucleosome remodeling > CHD chromatin remodeling activities
Species: Gossypium hirsutum
Database: MapMan bin assignment (PLAZA 5.0)
Identifier: 12.4.7
Parent bin: Chromatin organisation > nucleosome remodeling
Child terms with annotated genes: Chromatin organisation > nucleosome remodeling > CHD chromatin remodeling activities > CHD1-type chromatin remodeling factor (CHR5) (4); Chromatin organisation > nucleosome remodeling > CHD chromatin remodeling activities > CHD3-type chromatin remodeling factor (PKL/PKR) (6)

Chromatin organisation > nucleosome remodeling > CHD chromatin remodeling activities > CHD1-type chromatin remodeling factor (CHR5) (4):
Gohir.D09G107800, Gohir.D13G221200, Gohir.A13G217600, Gohir.A09G111200

Chromatin organisation > nucleosome remodeling > CHD chromatin remodeling activities > CHD3-type chromatin remodeling factor (PKL/PKR) (6):
- Gohir.A07G031300
- Gohir.A12G048001
- Gohir.A13G179800
- Gohir.D07G035100
- Gohir.D12G046800
- Gohir.D13G187900
